Lactobacillus parakefiri strain OG2 (Tjmoutinho/Lactobacillus): Pentose and glucuronate interconversions
Organism: Lentilactobacillus parakefiri
14 reactions and 23 genes.
The model file names no subsystems; reactions are grouped by the subsystem or pathway that their identifiers have in BiGG, VMH, KEGG or MetaCyc, so a group may be only a fragment of its pathway.

reaction | equation | compartment | EC | gene rule | PMID
ATP:D-ribulose 5-phosphotransferase | ATP + D-Ribulose <-> ADP + H+ + D-Ribulose5-phosphate | cytosol | 2.7.1.16, 2.7.1.47 | 152332_._4_._peg_._550 or (152332_._4_._peg_._1204 or 152332_._4_._peg_._2651) | -
D-xylose aldose-ketose-isomerase | Xylose <-> D-Lyxulose | cytosol | 5.3.1.5 | 152332_._4_._peg_._1333 | -
ATP:D-xylulose 5-phosphotransferase | ATP + D-Lyxulose <-> ADP + H+ + D-Xylulose5-phosphate | cytosol | 2.7.1.17 | 152332_._4_._peg_._397 | -
L-ribulose-5-phosphate 4-epimerase | L-ribulose-5-phosphate <-> D-Xylulose5-phosphate | cytosol | 5.1.3.4 | 152332_._4_._peg_._551 | -
UTP:alpha-D-glucose-1-phosphate uridylyltransferase | UTP + Glucose-1-phosphate <-> PPi + UDP-glucose | cytosol | 2.7.7.9 | 152332_._4_._peg_._1818 or 152332_._4_._peg_._1904 or 152332_._4_._peg_._609 | -
D-Galacturonate aldose-ketose-isomerase | D-Galacturonate <-> D-Tagaturonate | cytosol | 5.3.1.12 | 152332_._4_._peg_._11 | -
D-Mannonate:NAD+ 5-oxidoreductase | NAD + D-Mannonate <-> NADH + H+ + D-Fructuronate | cytosol | 1.1.1.57 | 152332_._4_._peg_._12 or 152332_._4_._peg_._13 | -
D-glucuronate aldose-ketose-isomerase | Glucuronate <-> D-Fructuronate | cytosol | 5.3.1.12 | 152332_._4_._peg_._11 | -
L-Arabitol:NADP+ 1-oxidoreductase | NADP + L-Lyxitol <-> NADPH + H+ + L-Arabinose | cytosol | 1.1.1.21 | 152332_._4_._peg_._1068 or 152332_._4_._peg_._1399 or 152332_._4_._peg_._154 or 152332_._4_._peg_._2647 | -
L-Arabinose aldose-ketose-isomerase | L-Arabinose <-> L-Ribulose | cytosol | 5.3.1.4 | 152332_._4_._peg_._1401 | -
ATP:L-ribulose 5-phosphotransferase | ATP + L-Ribulose <-> ADP + H+ + L-ribulose-5-phosphate | cytosol | 2.7.1.16 | 152332_._4_._peg_._550 | -
D-mannonate hydro-lyase | D-Mannonate -> H2O + 2-keto-3-deoxygluconate | cytosol | 4.2.1.8 | 152332_._4_._peg_._1144 or 152332_._4_._peg_._1172 or 152332_._4_._peg_._1173 | -
2-Dehydro-3-deoxy-D-gluconate:NAD+ 5-oxidoreductase | NAD + 2-keto-3-deoxygluconate <-> NADH + H+ + 2,5-Diketo-3-deoxy-D-gluconate | cytosol | 1.1.1.125, 1.1.1.127 | 152332_._4_._peg_._2525 or 152332_._4_._peg_._2525 | -
L-xylulose 1-phosphate glycolaldehyde-lyase (glycerone-phosphate-forming) | L-Xylulose 1-phosphate <-> Glycerone-phosphate + Glycolaldehyde | cytosol | 4.1.2.19 | 152332_._4_._peg_._1682 or 152332_._4_._peg_._2635 | -

Genes: 152332_._4_._peg_._397, 152332_._4_._peg_._551, 152332_._4_._peg_._550, 152332_._4_._peg_._1204, 152332_._4_._peg_._2651, 152332_._4_._peg_._1401, 152332_._4_._peg_._1333, 152332_._4_._peg_._1818, 152332_._4_._peg_._1904, 152332_._4_._peg_._609, 152332_._4_._peg_._2525, 152332_._4_._peg_._11, 152332_._4_._peg_._12, 152332_._4_._peg_._13, 152332_._4_._peg_._1068, 152332_._4_._peg_._1399, 152332_._4_._peg_._154, 152332_._4_._peg_._2647, 152332_._4_._peg_._1144, 152332_._4_._peg_._1172, 152332_._4_._peg_._1173, 152332_._4_._peg_._1682, 152332_._4_._peg_._2635